Pathway: Protein processing in endoplasmic reticulum - Pyrococcus yayanosii
KEGG pathway pya04141
Organism: Pyrococcus yayanosii (Prokaryotes > Archaea > Methanobacteriota > Pyrococcus)
The steps and any description are KEGG's general ones. This genome's genes are matched to them by orthology.
Class: Genetic Information Processing > Folding, sorting and degradation

## Genes
* PYCH_18160: hypothetical protein [K07342]
* PYCH_00150: cell division control protein [K13525]
* PYCH_00760: cell division protein CDC48 [K13525]
* PYCH_00750: small heat shock protein [K13993]
* PYCH_04030: translation initiation factor IF-2 subunit alpha [K03237]
